Alanine, aspartate and glutamate metabolism - Cupriavidus oxalaticus
KEGG pathway cox00250
Organism: Cupriavidus oxalaticus (Prokaryotes > Bacteria > Betaproteobacteria > Cupriavidus)
Genes are placed on KEGG's reference pathway by orthology. The organism may not use every step.
Class: Metabolism > Amino acid metabolism

## GABA (gamma-Aminobutyrate) shunt (module M00027, complete in this genome)
1) L-Glutamate => 4-Aminobutanoate. L-Glutamate <=> 4-Aminobutanoate + CO2 (R00261, EC 4.1.1.15). Catalysed by glutamate decarboxylase: panP (E0W60_18510).
2) 4-Aminobutanoate <=> Succinate semialdehyde. 4-Aminobutanoate + 2-Oxoglutarate <=> Succinate semialdehyde + L-Glutamate (R01648, EC 2.6.1.19). Catalysed by 4-aminobutyrate aminotransferase: gabT (E0W60_09735), E0W60_32040; 4-aminobutyrate aminotransferase / (S)-3-amino-2-methylpropionate transaminase / 5-aminovalerate transaminase: gabT (E0W60_33385).
3) Succinate semialdehyde => Succinate. Succinate semialdehyde + NAD+ + H2O <=> Succinate + NADH + H+ (R00713, EC 1.2.1.16). Catalysed by succinate-semialdehyde dehydrogenase / glutarate-semialdehyde dehydrogenase: gabD (E0W60_09740), E0W60_30085, E0W60_33380, E0W60_04085, E0W60_10795, E0W60_32045, E0W60_31725, gabD (E0W60_01785), gabD (E0W60_31755). Alternatively: Succinate semialdehyde + NADP+ + H2O <=> Succinate + NADPH + H+ (R00714, EC 1.2.1.16, 1.2.1.79). Catalysed by succinate-semialdehyde dehydrogenase / glutarate-semialdehyde dehydrogenase: gabD, E0W60_30085, E0W60_33380, E0W60_04085, E0W60_10795, E0W60_32045, E0W60_31725.

## Further reactions
L-Glutamate <=> Ammonia + 2-Oxoglutarate. L-Glutamate + NAD+ + H2O <=> 2-Oxoglutarate + Ammonia + NADH + H+ (R00243, EC 1.4.1.2, 1.4.1.3). Catalysed by glutamate dehydrogenase (NAD(P)+): E0W60_12920; glutamate dehydrogenase: E0W60_16755.
L-Glutamate <=> Ammonia + 2-Oxoglutarate. L-Glutamate + NADP+ + H2O <=> 2-Oxoglutarate + Ammonia + NADPH + H+ (R00248, EC 1.4.1.13, 1.4.1.3, 1.4.1.4). Catalysed by glutamate dehydrogenase (NAD(P)+): E0W60_12920; glutamate dehydrogenase (NADP+): E0W60_03275; glutamate synthase (NADPH) large chain: E0W60_26315; glutamate synthase (NADPH) small chain: E0W60_26310.
L-Glutamine + 2-Oxoglutarate => L-Glutamate. 2 L-Glutamate + NADP+ <=> L-Glutamine + 2-Oxoglutarate + NADPH + H+ (R00114, EC 1.4.1.13). Catalysed by glutamate synthase (NADPH) large chain: E0W60_26315; glutamate synthase (NADPH) small chain: E0W60_26310.
L-Glutamate => L-Glutamine. ATP + L-Glutamate + Ammonia <=> ADP + Orthophosphate + L-Glutamine (R00253, EC 6.3.1.2). Catalysed by glutamine synthetase: glnA (E0W60_00905).
L-Glutamine => Ammonia + L-Glutamate. L-Glutamine + H2O <=> L-Glutamate + Ammonia (R00256, EC 3.5.1.38, 6.3.5.5). Catalysed by carbamoyl-phosphate synthase large subunit: carB (E0W60_21710), E0W60_06220; carbamoyl-phosphate synthase small subunit: carA (E0W60_21720); glutamin-(asparagin-)ase: E0W60_19255, E0W60_32055.
L-Glutamine => Carbamoyl phosphate. 2 ATP + L-Glutamine + HCO3- + H2O <=> 2 ADP + Orthophosphate + L-Glutamate + Carbamoyl phosphate (R00575, EC 6.3.5.5). Catalysed by carbamoyl-phosphate synthase large subunit: carB, E0W60_06220; carbamoyl-phosphate synthase small subunit: carA.
L-Glutamine => D-Glucosamine 6-phosphate. L-Glutamine + D-Fructose 6-phosphate <=> L-Glutamate + D-Glucosamine 6-phosphate (R00768, EC 2.6.1.16). Catalysed by glutamine---fructose-6-phosphate transaminase (isomerizing): glmS (E0W60_11885).
L-Glutamine => 5-Phosphoribosylamine. 5-Phosphoribosylamine + Diphosphate + L-Glutamate <=> L-Glutamine + 5-Phospho-alpha-D-ribose 1-diphosphate + H2O (R01072, EC 2.4.2.14). Catalysed by amidophosphoribosyltransferase: E0W60_29870, E0W60_22360.
(S)-1-Pyrroline-5-carboxylate <=> L-Glutamate. (S)-1-Pyrroline-5-carboxylate + NAD+ + 2 H2O <=> L-Glutamate + NADH + H+ (R00707, EC 1.2.1.88). Catalysed by RHH-type transcriptional regulator, proline utilization regulon repressor / proline dehydrogenase / delta 1-pyrroline-5-carboxylate dehydrogenase: putA (E0W60_27320).
(S)-1-Pyrroline-5-carboxylate <=> L-Glutamate. (S)-1-Pyrroline-5-carboxylate + NADP+ + 2 H2O <=> L-Glutamate + NADPH + H+ (R00708, EC 1.2.1.88). Catalysed by RHH-type transcriptional regulator, proline utilization regulon repressor / proline dehydrogenase / delta 1-pyrroline-5-carboxylate dehydrogenase: putA.
L-Alanine <=> Pyruvate. L-Alanine + 2-Oxoglutarate <=> Pyruvate + L-Glutamate (R00258, EC 2.6.1.2). Catalysed by alanine-synthesizing transaminase: E0W60_20810.
Pyruvate => L-Alanine. L-Alanine + NAD+ + H2O <=> Pyruvate + Ammonia + NADH + H+ (R00396, EC 1.4.1.1). Catalysed by alanine dehydrogenase: ald (E0W60_32885).
L-Alanine => Pyruvate. L-Alanine + Glyoxylate <=> Pyruvate + Glycine (R00369, EC 2.6.1.44). Catalysed by alanine-glyoxylate transaminase / serine-glyoxylate transaminase / serine-pyruvate transaminase: E0W60_09965.
L-Aspartate <=> Oxaloacetate. L-Aspartate + 2-Oxoglutarate <=> Oxaloacetate + L-Glutamate (R00355, EC 2.6.1.1). Catalysed by aspartate aminotransferase: E0W60_35225.
L-Aspartate => Oxaloacetate. L-Aspartate + H2O + Oxygen <=> Oxaloacetate + Ammonia + Hydrogen peroxide (R00357, EC 1.4.3.16). Catalysed by L-aspartate oxidase: E0W60_24250.
L-Asparagine => L-Aspartate. L-Asparagine + H2O <=> L-Aspartate + Ammonia (R00485, EC 3.5.1.1, 3.5.1.38). Catalysed by L-asparaginase: E0W60_20875; glutamin-(asparagin-)ase: E0W60_19255, E0W60_32055; L-asparaginase / beta-aspartyl-peptidase: E0W60_20195.
L-Aspartate => Fumarate. L-Aspartate <=> Fumarate + Ammonia (R00490, EC 4.3.1.1). Catalysed by aspartate ammonia-lyase: E0W60_33465, aspA (E0W60_32065), aspA (E0W60_10580).
L-Aspartate => N6-(1,2-Dicarboxyethyl)-AMP. GTP + IMP + L-Aspartate <=> GDP + Orthophosphate + N6-(1,2-Dicarboxyethyl)-AMP (R01135, EC 6.3.4.4). Catalysed by adenylosuccinate synthase: E0W60_21250.
N6-(1,2-Dicarboxyethyl)-AMP => Fumarate. N6-(1,2-Dicarboxyethyl)-AMP <=> Fumarate + AMP (R01083, EC 4.3.2.2). Catalysed by adenylosuccinate lyase: E0W60_24700.
L-Aspartate => N-Carbamoyl-L-aspartate. Carbamoyl phosphate + L-Aspartate <=> Orthophosphate + N-Carbamoyl-L-aspartate (R01397, EC 2.1.3.2). Catalysed by aspartate carbamoyltransferase catalytic subunit: E0W60_23685.
L-Aspartate => N-(L-Arginino)succinate. ATP + L-Citrulline + L-Aspartate <=> AMP + Diphosphate + N-(L-Arginino)succinate (R01954, EC 6.3.4.5). Catalysed by argininosuccinate synthase: argG (E0W60_05805).
N-(L-Arginino)succinate => Fumarate. N-(L-Arginino)succinate <=> Fumarate + L-Arginine (R01086, EC 4.3.2.1). Catalysed by argininosuccinate lyase: argH (E0W60_23750).

## Compounds on the reference map, across all species
Ammonia; Pyruvate; L-Glutamate; 2-Oxoglutarate; Oxaloacetate; L-Alanine; Succinate; L-Aspartate; L-Glutamine; Fumarate; L-Asparagine; Citrate; Carbamoyl phosphate; Succinate semialdehyde; 4-Aminobutanoate; D-Glucosamine 6-phosphate; D-Aspartate; N-Carbamoyl-L-aspartate; 2-Oxoglutaramate; N-Acetyl-L-aspartate; 2-Oxosuccinamate; 5-Phosphoribosylamine; N-(L-Arginino)succinate; N6-(1,2-Dicarboxyethyl)-AMP; (S)-1-Pyrroline-5-carboxylate; N-Acetylaspartylglutamate; beta-Citryl-L-glutamate; N-Acetylaspartylglutamylglutamate

## Modules complete in this genome
GABA (gamma-Aminobutyrate) shunt (M00027)

## Related pathways
Glycolysis / Gluconeogenesis; Citrate cycle (TCA cycle); Arginine biosynthesis; Purine metabolism; Pyrimidine metabolism; Glycine, serine and threonine metabolism; Monobactam biosynthesis; Lysine biosynthesis; Arginine and proline metabolism; Histidine metabolism; beta-Alanine metabolism; Cyanoamino acid metabolism; D-Amino acid metabolism; Glutathione metabolism; Amino sugar and nucleotide sugar metabolism; Pyruvate metabolism; Glyoxylate and dicarboxylate metabolism; Butanoate metabolism; C5-Branched dibasic acid metabolism; Nicotinate and nicotinamide metabolism; Pantothenate and CoA biosynthesis; Porphyrin metabolism; Nitrogen metabolism
